Synthesis and degradation of ketone bodies in Erwinia pyrifoliae (strain DSM 12163 / CIP 106111 / Ep16/96)
Subsystem of Path2Models BMID000000142524, a genome-scale metabolic model of Erwinia pyrifoliae (strain DSM 12163 / CIP 106111 / Ep16/96). It holds 1 reaction and 1 gene.
The model assigns no subsystems; reactions are grouped by the KEGG pathway of their KEGG reaction, so a group may be only a fragment of its pathway. Arrows are two-way because the pipeline did not curate directions.

1. Acetyl-CoA:acetyl-CoA C-acetyltransferase (MNXR341_i), EC 2.3.1.16, 2.3.1.9
   CoA + acetoacetyl-CoA(4-) <=> 2 acetyl-CoA(4-)  (intracellular)
   Genes: EPYR_00844
   KEGG R00238